Organism: Rattus norvegicus (translated from human by orthology)

Regulation collected from pathway and interaction resources:
1. Hnf4a acts on [this gene product] [SPIKE; PMID 16051671]
2. Signalling regulators without a cited paper, each activates [this gene product]: A0A0G2QBZ5, Ppara, Rxra, Rxrg [Wang]
3. Ppara (Peroxisome proliferator-activated receptor alpha) induces transcription of [this gene product] [ExTRI, KEGG, NTNU.Curated, TRRUST, DoRothEA confidence A; PMID 12709436, 15781255, 16448983, 16570166]
4. A0A8I6A803 induces transcription of [this gene product] [ExTRI, HOCOMOCO, TRRUST, DoRothEA confidence C; PMID 15781255, 15790933, 16448983]
5. Usf2 induces transcription of [this gene product] [ExTRI, TRRUST, DoRothEA confidence D; PMID 15684402, 15941710, 18572192]
6. Nr1h3 induces transcription of [this gene product] [NTNU.Curated; PMID 15317819, 19496086]
7. Ppargc1a induces transcription of [this gene product] [NTNU.Curated, SIGNOR, TRRUST; PMID 16051671, 16891307]
8. Srebf1 (Sterol regulatory element-binding protein 1) represses transcription of [this gene product] [ExTRI, GEREDB, NTNU.Curated, TRRUST, DoRothEA confidence D; PMID 15317819, 16448983]
9. A0A8I6APA0 induces transcription of [this gene product] [SIGNOR; PMID 16891307]
10. Hnf4a induces transcription of [this gene product] [ARACNe-GTEx, ExTRI, NTNU.Curated, PAZAR, DoRothEA confidence D; PMID 16051671]
11. Nr4a1 (Nuclear receptor subfamily 4 group A member 1) induces transcription of [this gene product] [ExTRI, NTNU.Curated; PMID 20059973]
12. Transcription factors without a cited paper, each regulates transcription of [this gene product]: A0A0G2QBZ5, Rxra [JASPAR, KEGG, DoRothEA confidence C]; Rxrg [HOCOMOCO, JASPAR, KEGG, DoRothEA confidence C]

Target: Apoa5
Identifier: A0A0H2UHP7